Biotin biosynthesis in Roseospira visakhapatnamensis

Class: Cofactor biosynthesis. Proteins placed by automatic annotation (unreviewed entries).

Sub-pathway: 7,8-diaminononanoate from 8-amino-7-oxononanoate (SAM route)
Step 1 of 1: adenosylmethionine--8-amino-7-oxononanoate transaminase (EC 2.6.1.62). Genes: bioA (GGD89_002674, A0A7W6WB05)
  (8S)-8-amino-7-oxononanoate + S-adenosyl-L-methionine = S-adenosyl-4-methylsulfanyl-2-oxobutanoate + (7R,8S)-7,8-diammoniononanoate [RHEA:16861]

Sub-pathway: biotin from 7,8-diaminononanoate
Step 1 of 2: dethiobiotin synthase (EC 6.3.3.3). Genes: bioD (GGD89_002673, A0A7W6WAB9)
  (7R,8S)-7,8-diammoniononanoate + CO2 + ATP = (4R,5S)-dethiobiotin + ADP + phosphate + 3 H(+) [RHEA:15805]
  (7R,8S)-8-amino-7-(carboxyamino)nonanoate + ATP = (4R,5S)-dethiobiotin + ADP + phosphate + H(+) [RHEA:63684]
Step 2 of 2: biotin synthase (EC 2.8.1.6). Genes: bioB (GGD89_002671, A0A7W6WAN9)
  (4R,5S)-dethiobiotin + (sulfur carrier)-SH + 2 reduced [2Fe-2S]-[ferredoxin] + 2 S-adenosyl-L-methionine = (sulfur carrier)-H + biotin + 2 5'-deoxyadenosine + 2 L-methionine + 2 oxidized [2Fe-2S]-[ferredoxin] [RHEA:22060]
